7,8-dihydroneopterin triphosphate biosynthesis in Bifidobacterium ruminantium

Class: Cofactor biosynthesis. Proteins placed by automatic annotation (unreviewed entries).

Sub-pathway: 7,8-dihydroneopterin triphosphate from GTP
Step 1 of 1: GTP cyclohydrolase I (EC 3.5.4.16). Genes: folE (BRUM_0801, A0A087CWK5)
  GTP + H2O = 7,8-dihydroneopterin 3'-triphosphate + formate + H(+) [RHEA:17473]
